Lipoic acid metabolism - Thermococcus kodakarensis
KEGG pathway tko00785
Organism: Thermococcus kodakarensis (Prokaryotes > Archaea > Methanobacteriota > Thermococcus)
Derived from the reference map by orthology, which does not show that the pathway is active here.
Class: Metabolism > Metabolism of cofactors and vitamins

[Reactions]
* [Glycine cleavage system H]-N6-octanoyl-L-lysine <=> Dihydrolipoylprotein (R12691). Catalysed by lipoyl synthase: TK2109; lipoyl synthase: TK2248.
* (R)-Lipoate => Lipoyl-AMP. ATP + (R)-Lipoate <=> Diphosphate + Lipoyl-AMP (R07770, EC 6.3.1.20). Catalysed by lipoate---protein ligase: TK1908, TK1234.
* Octanoic acid => [Lipoyl-carrier protein E2]-N6-octanoyl-L-lysine. ATP + Octanoic acid + Lipoyl-carrier protein E2 <=> [Lipoyl-carrier protein E2]-N6-octanoyl-L-lysine + AMP + Diphosphate (R12429, EC 6.3.1.20). Catalysed by lipoate---protein ligase: TK1908, TK1234.
* (R)-Lipoate => Lipoylprotein. ATP + (R)-Lipoate + Glycine cleavage system H <=> Lipoylprotein + AMP + Diphosphate (R12433, EC 6.3.1.20). Catalysed by lipoate---protein ligase: TK1908, TK1234.
* Dihydrolipoate => Dihydrolipoyl-AMP. ATP + Dihydrolipoate <=> Dihydrolipoyl-AMP + Diphosphate (R12434). Catalysed by lipoate---protein ligase: TK1908, TK1234.
* (R)-Lipoate => Enzyme N6-(lipoyl)lysine. ATP + (R)-Lipoate + Lipoyl-carrier protein E2 <=> Enzyme N6-(lipoyl)lysine + AMP + Diphosphate (R12449, EC 6.3.1.20). Catalysed by lipoate---protein ligase: TK1908, TK1234.

[Modules complete in this genome]
* Pyruvate oxidation, pyruvate => acetyl-CoA (M00307)
